Sulfur metabolism in Limnohabitans planktonicus II D5
Subsystem of EMBL GEMs Limnohabitans planktonicus II D5, a genome-scale metabolic model of Limnohabitans planktonicus II D5. It holds 5 reactions and 5 genes.
The model file names no subsystems; reactions are grouped by the subsystem or pathway that their identifiers have in BiGG, VMH, KEGG or MetaCyc, so a group may be only a fragment of its pathway.

1. Adenosine 5'-phosphosulfate reductase; (APSR), EC 1.8.4.10
   Adenosine 5'-phosphosulfate + Reduced thioredoxin → AMP + 2 H+ + Sulfite + Oxidized thioredoxin  (cytosol)
   Genes: WP_053174988.1

2. Sulfite reductase (NADPH2) (SULRi), EC 1.8.1.2
   5 H+ + 3 NADPH + Sulfite → 3 H2O + Hydrogen sulfide + 3 NADP+  (cytosol)
   Genes: WP_053170569.1 and WP_053174994.1

3. Thiosulfate Reductase (TSULR3e), EC 2.8.1.3
   2 Reduced glutathione + Thiosulfate ⇌ Oxidized glutathione + Hydrogen sulfide + Sulfite  (cytosol)

4. FMNH2 dependent monooxygenase (FDMOtau)
   Reduced FMN + O2 + Taurine → Aminoacetaldehyde + FMN + H+ + H2O + Sulfite  (cytosol)
   Genes: WP_053176094.1

5. Aminoacetaldehyde oxidation (ALDD31)
   Aminoacetaldehyde + H2O + NAD+ → Glycine + 2 H+ + NADH  (cytosol)
   Genes: WP_053169851.1